L-isoleucine biosynthesis in Aspergillus awamori

Class: Amino-acid biosynthesis. Proteins placed by automatic annotation (unreviewed entries).

Sub-pathway: 2-oxobutanoate from L-threonine
Step 1 of 1: threonine ammonia-lyase (EC 4.3.1.19). Genes: AAWM_06724 (A0A401KX47)
  L-threonine = 2-oxobutanoate + NH4(+) [RHEA:22108]

Sub-pathway: L-isoleucine from 2-oxobutanoate
Step 1 of 4: acetolactate synthase (EC 2.2.1.6). Genes: AAWM_08007 (A0A401L0Z3)
  2 pyruvate + H(+) = (2S)-2-acetolactate + CO2 [RHEA:25249]
Step 2 of 4: ketol-acid reductoisomerase (NADP(+)) (EC 1.1.1.86); ketol-acid reductoisomerase [NAD(P)(+)] (EC 1.1.1.383). Genes: AAWM_02658 (A0A401KKF7)
  (2R)-2,3-dihydroxy-3-methylbutanoate + NADP(+) = (2S)-2-acetolactate + NADPH + H(+) [RHEA:22068]
  (2R,3R)-2,3-dihydroxy-3-methylpentanoate + NADP(+) = (S)-2-ethyl-2-hydroxy-3-oxobutanoate + NADPH + H(+) [RHEA:13493]
Step 3 of 4: dihydroxy-acid dehydratase (EC 4.2.1.9). Genes: AAWM_05006 (A0A401KSB0)
  (2R)-2,3-dihydroxy-3-methylbutanoate = 3-methyl-2-oxobutanoate + H2O [RHEA:24809]
  (2R,3R)-2,3-dihydroxy-3-methylpentanoate = (S)-3-methyl-2-oxopentanoate + H2O [RHEA:27694]
Step 3 of 4: dihydroxy-acid dehydratase (EC 4.2.1.9). Genes: AAWM_02172 (A0A401KJ20), AAWM_04884 (A0A401KRY4), AAWM_07116 (A0A401KYA4)
  (2R,3R)-2,3-dihydroxy-3-methylpentanoate = (S)-3-methyl-2-oxopentanoate + H2O [RHEA:27694]
  (2R)-2,3-dihydroxy-3-methylbutanoate = 3-methyl-2-oxobutanoate + H2O [RHEA:24809]

Not placed at a step:
Other members. Genes: AAWM_06811 (A0A401KX96)
